Bacillus amyloliquefaciens MBLB 0692
====================================

Carbohydrate-active enzymes of this genome, by CAZy family (locus or protein name [GenBank protein]).
Taxonomy ID: 1390
Lineage: cellular organisms; Bacteria; Bacillati; Bacillota; Bacilli; Caryophanales; Bacillaceae; Bacillus; Bacillus subtilis group; group; Bacillus amyloliquefaciens
Glycoside Hydrolases (GH) in 39 proteins; GlycosylTransferases (GT) in 40 proteins; Polysaccharide Lyases (PL) in 3 proteins; Carbohydrate Esterases (CE) in 9 proteins; Auxiliary Activitys (AA) in 1 proteins; Carbohydrate-Binding Modules (CBM) in 17 proteins

GH1 (3): O7R04_17725 [WBL39188.1]; O7R04_09580 (BglA) [WBL37676.1]; O7R04_05910 (LacG) [WBL40419.1]
GH3 (1): O7R04_01065 [WBL39556.1]
GH4 (3): O7R04_13460 (MelA) [WBL38410.1]; O7R04_17650 (LicH) [WBL39174.1]; O7R04_03990 (GlvA) [WBL40075.1]
GH5+CBM3 (1): O7R04_08950 [WBL41003.1]
GH11 (1): O7R04_16740 (XynA) [WBL39001.1]
GH13 (3): O7R04_14020 [WBL38489.1]; O7R04_03765 (TreC) [WBL40031.1]; O7R04_01555 [WBL39636.1]
GH13+CBM26 (1): O7R04_01645 [WBL39654.1]
GH16 (1): O7R04_17875 [WBL39216.1]
GH23 (2): O7R04_09330 [WBL37628.1]; O7R04_05650 [WBL40371.1]
GH26 (1): O7R04_17740 [WBL39191.1]
GH30 (1): O7R04_09575 [WBL37675.1]
GH32 (3): O7R04_18630 [WBL39352.1]; O7R04_15760 [WBL38812.1]; O7R04_17430 [WBL39133.1]
GH43 (2): O7R04_18050 [WBL39246.1]; O7R04_12810 [WBL38285.1]
GH43+CBM6 (1): O7R04_08975 [WBL41005.1]
GH43+CBM91 (1): O7R04_08595 (XynB) [WBL40937.1]
GH46 (1): O7R04_14700 (CsN) [WBL38615.1]
GH51 (2): O7R04_12655 [WBL38256.1]; O7R04_12765 [WBL38277.1]
GH53 (1): O7R04_05880 [WBL40413.1]
GH68 (1): O7R04_18625 [WBL39351.1]
GH73 (2): O7R04_13915 [WBL38473.1]; O7R04_16310 [WBL38918.1]
GH126 (1): O7R04_02235 [WBL39763.1]
GH171 (1): O7R04_01060 [WBL39555.1]
GHnc (3): O7R04_06195 [WBL40474.1]; O7R04_03035 [WBL39898.1]; O7R04_01335 [WBL39592.1]
GT1 (3): O7R04_05970 [WBL40431.1]; O7R04_02840 [WBL39866.1]; O7R04_09485 [WBL37657.1]
GT2 (15): O7R04_15615 [WBL38787.1]; O7R04_16290 [WBL38914.1]; O7R04_03550 [WBL39995.1]; O7R04_15640 [WBL38792.1]; O7R04_16335 [WBL38923.1]; O7R04_17400 [WBL39127.1]; O7R04_06310 [WBL40496.1]; O7R04_06445 [WBL40522.1]; O7R04_17370 [WBL39121.1]; O7R04_16210 [WBL38898.1]; O7R04_09705 [WBL37699.1]; O7R04_15625 [WBL38789.1]; O7R04_03515 [WBL39988.1]; O7R04_02250 [WBL39766.1]; O7R04_04150 [WBL40106.1]
GT4 (7): O7R04_10145 (BshA) [WBL37776.1]; O7R04_15635 [WBL38791.1]; O7R04_16205 [WBL38897.1]; O7R04_18555 [WBL39338.1]; O7R04_16230 [WBL38902.1]; O7R04_15645 [WBL38793.1]; O7R04_18570 [WBL39341.1]
GT8 (1): O7R04_17605 [WBL39166.1]
GT26 (1): O7R04_16300 [WBL38916.1]
GT28 (2): O7R04_07475 (MurG) [WBL40720.1]; O7R04_09840 [WBL37726.1]
GT51 (4): O7R04_10075 [WBL37762.1]; O7R04_05020 [WBL40251.1]; O7R04_17155 [WBL39080.1]; O7R04_14140 [WBL38512.1]
GT119 (4): O7R04_07285 [WBL40683.1]; O7R04_07470 (SpovE) [WBL40719.1]; O7R04_16690 (FtsW) [WBL38992.1]; O7R04_17465 [WBL39140.1]
GTnc (3): O7R04_03520 [WBL39989.1]; O7R04_17340 [WBL39115.1]; O7R04_03510 [WBL39987.1]
PL1 (2): O7R04_03600 [WBL40004.1]; O7R04_17975 [WBL39234.1]
PL9 (1): O7R04_16055 [WBL38868.1]
CE4 (5): O7R04_00945 (PdaB) [WBL39545.1]; O7R04_08205 [WBL40862.1]; O7R04_04780 [WBL40205.1]; O7R04_03870 (PdaA) [WBL40051.1]; O7R04_11875 [WBL38109.1]
CE7 (1): O7R04_01715 (CaH) [WBL39667.1]
CE9 (1): O7R04_15955 (NagA) [WBL38849.1]
CE14 (1): O7R04_10150 (Bshb1) [WBL37777.1]
CEnc (1): O7R04_11895 [WBL38113.1]
AA10 (1): O7R04_08690 [WBL40955.1]
CBM50 (7): O7R04_06200 [WBL40475.1]; O7R04_06265 [WBL40487.1]; O7R04_06060 [WBL40449.1]; O7R04_12455 [WBL38220.1]; O7R04_12315 (SafA) [WBL38192.1]; O7R04_10420 [WBL37831.1]; O7R04_06855 [WBL41077.1]
CBM50+CBM50 (2): O7R04_09360 [WBL37633.1]; O7R04_04675 [WBL40184.1]
CBM50+CBM50+CBM50+CBM50 (1): O7R04_09480 [WBL37656.1]
CBM50+CBM50+CBM50+CBM50+CBM50 (1): O7R04_04650 [WBL40180.1]
CBM50+CBM50+GH18 (2): O7R04_00115 [WBL41036.1]; O7R04_06495 [WBL40532.1]